A KEGG organism pathway
Organism: Mesorhizobium onobrychidis (Prokaryotes > Bacteria > Alphaproteobacteria > Mesorhizobium)
Genes are placed on KEGG's reference pathway by orthology. The organism may not use every step.

Reactions
alpha-Aminopropiononitrile => Alanine. alpha-Aminopropiononitrile + 2 H2O <=> Alanine + Ammonia (R03542, EC 3.5.5.1). Catalysed by nitrilase: IHQ72_13595.
gamma-Amino-gamma-cyanobutanoate => Glutamate. gamma-Amino-gamma-cyanobutanoate + 2 H2O <=> Glutamate + Ammonia (R01887, EC 3.5.5.1). Catalysed by nitrilase: IHQ72_13595.
3-Cyano-L-alanine => gamma-Glutamyl-beta-cyanoalanine. 3-Cyano-L-alanine + L-Glutamate <=> gamma-Glutamyl-beta-cyanoalanine + H2O (R03970, EC 2.3.2.2). Catalysed by gamma-glutamyltranspeptidase / glutathione hydrolase: ggt (IHQ72_08985), ggt (IHQ72_34990).
3-Aminopropiononitrile => gamma-Glutamyl-beta-aminopropiononitrile. 3-Aminopropiononitrile + L-Glutamate <=> gamma-Glutamyl-beta-aminopropiononitrile + H2O (R03971, EC 2.3.2.2). Catalysed by gamma-glutamyltranspeptidase / glutathione hydrolase: ggt.
Glycine <=> L-Serine. 5,10-Methylenetetrahydrofolate + Glycine + H2O <=> Tetrahydrofolate + L-Serine (R00945, EC 2.1.2.1). Catalysed by glycine hydroxymethyltransferase: IHQ72_24350.

This pathway is Cyanoamino acid metabolism - Mesorhizobium onobrychidis.
KEGG pathway moh00460
Class: Metabolism > Metabolism of other amino acids
